Glycine biosynthesis in Actinoplanes utahensis

Class: Amino-acid biosynthesis. Proteins placed by automatic annotation (unreviewed entries).

Sub-pathway: glycine from L-serine
Step 1 of 1: glycine hydroxymethyltransferase (EC 2.1.2.1). Genes: glyA (MB27_30755, A0A0A6X1W1), glyA (MB27_13510, A0A0A6XAI0)
  (6R)-5,10-methylene-5,6,7,8-tetrahydrofolate + glycine + H2O = (6S)-5,6,7,8-tetrahydrofolate + L-serine [RHEA:15481]
